A KEGG organism pathway
Organism: Hipposideros armiger (great roundleaf bat) (Eukaryotes > Animals > Mammals > Chiroptera)
The steps and any description are KEGG's general ones. This genome's genes are matched to them by orthology.

## Genes
  CDK7 (109375680): cyclin-dependent kinase 7 [K02202; EC 2.7.11.22, 2.7.11.23]
  POLE (109376144): DNA polymerase epsilon catalytic subunit A [K02324; EC 2.7.7.7]
  POLE2 (109393293): DNA polymerase epsilon subunit 2 [K02325; EC 2.7.7.7]
  POLE3 (109379317): DNA polymerase epsilon subunit 3 [K02326; EC 2.7.7.7]
  POLD1 (109391084): DNA polymerase delta catalytic subunit [K02327; EC 2.7.7.7]
  POLD2 (109373038): DNA polymerase delta subunit 2 [K02328]
  POLR2A (109394669): DNA-directed RNA polymerase II subunit RPB1 [K03006; EC 2.7.7.6]
  POLR2L (109375642): DNA-directed RNA polymerases I, II, and III subunit RPABC5 [K03007]
  109383460: DNA-directed RNA polymerases I, II, and III subunit RPABC5-like [K03007]
  POLR2J (109385055): DNA-directed RNA polymerase II subunit RPB11-a [K03008]
  POLR2K (109382786): DNA-directed RNA polymerases I, II, and III subunit RPABC4 [K03009]
  POLR2B (109394371): DNA-directed RNA polymerase II subunit RPB2 [K03010; EC 2.7.7.6]
  POLR2C (109395646): DNA-directed RNA polymerase II subunit RPB3 [K03011]
  POLR2D (109371821): DNA-directed RNA polymerase II subunit RPB4 [K03012]
  POLR2E (109390606): DNA-directed RNA polymerases I, II, and III subunit RPABC1 isoform X1 [K03013]
  POLR2F (109394505): DNA-directed RNA polymerases I, II, and III subunit RPABC2 [K03014]
  POLR2G (109384158): DNA-directed RNA polymerase II subunit RPB7 [K03015]
  POLR2H (109396799): DNA-directed RNA polymerases I, II, and III subunit RPABC3 isoform X1 [K03016]
  POLR2I (109372049): DNA-directed RNA polymerase II subunit RPB9 isoform X1 [K03017]
  GTF2H1 (109387477): general transcription factor IIH subunit 1 [K03141]
  GTF2H3 (109386124): general transcription factor IIH subunit 3 isoform X1 [K03143]
  GTF2H4 (109376109): general transcription factor IIH subunit 4 [K03144]
  POLD3 (109386373): DNA polymerase delta subunit 3 isoform X1 [K03504]
  POLD4 (109384122): DNA polymerase delta subunit 4 isoform X1 [K03505]
  POLE4 (109371192): DNA polymerase epsilon subunit 4 [K03506; EC 2.7.7.7]
  RBX1 (109392275): E3 ubiquitin-protein ligase RBX1 [K03868; EC 2.3.2.32]
  PCNA (109383846): proliferating cell nuclear antigen [K04802]
  CCNH (109381972): cyclin-H [K06634]
  RPA1 (109386932): replication protein A 70 kDa DNA-binding subunit [K07466]
  DDB2 (109390202): DNA damage-binding protein 2 [K10140]
  ERCC8 (109392865): DNA excision repair protein ERCC-8 [K10570]
  CUL4B (109377059): cullin-4B isoform X1 [K10609]
  CUL4A (109383928): cullin-4A [K10609]
  DDB1 (109390039): DNA damage-binding protein 1 [K10610]
  RPA2 (109386681): replication protein A 32 kDa subunit isoform X1 [K10739]
  RPA3 (109394806): replication protein A 14 kDa subunit [K10740]
  RPA4 (109381966): replication protein A 30 kDa subunit [K10741]
  LIG1 (109390993): DNA ligase 1 [K10747; EC 6.5.1.1, 6.5.1.6, 6.5.1.7]
  RFC1 (109379459): replication factor C subunit 1 isoform X1 [K10754]
  RFC2 (109385062): replication factor C subunit 2 [K10755]
  RFC4 (109396917): replication factor C subunit 4 [K10755]
  109379753: LOW QUALITY PROTEIN: replication factor C subunit 3-like [K10756]
  RFC5 (109386206): replication factor C subunit 5 isoform X1 [K10756]
  XPC (109384529): DNA repair protein complementing XP-C cells [K10838]
  RAD23B (109379341): UV excision repair protein RAD23 homolog B isoform X1 [K10839]
  RAD23A (109394297): UV excision repair protein RAD23 homolog A isoform X1 [K10839]
  CETN2 (109394345): centrin-2 [K10840]
  ERCC6 (109389496): DNA excision repair protein ERCC-6 isoform X1 [K10841]
  MNAT1 (109383777): CDK-activating kinase assembly factor MAT1 [K10842]
  ERCC3 (109371817): TFIIH basal transcription factor complex helicase XPB subunit isoform X1 [K10843; EC 5.6.2.4]
  ERCC2 (109374703): TFIIH basal transcription factor complex helicase XPD subunit [K10844; EC 5.6.2.3]
  GTF2H5 (109375382): general transcription factor IIH subunit 5 [K10845]
  ERCC5 (109394079): DNA repair protein complementing XP-G cells [K10846]
  XPA (109386398): DNA repair protein complementing XP-A cells [K10847]
  ERCC4 (109387183): DNA repair endonuclease XPF [K10848; EC 3.1.-.-]
  ERCC1 (109374734): DNA excision repair protein ERCC-1 isoform X1 [K10849]
  POLR2M (109390698): DNA-directed RNA polymerase II subunit GRINL1A [K21987]
  UVSSA (109390902): UV-stimulated scaffold protein A [K23720]

Name of this pathway: Nucleotide excision repair - Hipposideros armiger (great roundleaf bat)
KEGG pathway hai03420
Class: Genetic Information Processing > Replication and repair

Nucleotide excision repair (NER) is a mechanism to recognize and repair bulky DNA damage caused by compounds, environmental carcinogens, and exposure to UV-light. In humans hereditary defects in the NER pathway are linked to at least three diseases: xeroderma pigmentosum (XP), Cockayne syndrome (CS), and trichothiodystrophy (TTD). The repair of damaged DNA involves at least 30 polypeptides within two different sub-pathways of NER known as transcription-coupled repair (TCR-NER) and global genome repair (GGR-NER). TCR refers to the expedited repair of lesions located in the actively transcribed strand of genes by RNA polymerase II (RNAP II). In GGR-NER the first step of damage recognition involves XPC-hHR23B complex together with XPE complex (in prokaryotes, uvrAB complex). The following steps of GGR-NER and TCR-NER are similar.
